Organism: Sus scrofa

Ligands in cell-cell communication lists:
- DHH: listed by ConnectomeDB2025; inferred from the human pair; PMID 10050855, 9811851
- IHH: listed by ConnectomeDB2025; inferred from the human pair; PMID 10050855, 8662546, 9811851
- SCUBE2: listed by ConnectomeDB2025; inferred from the human pair; PMID 19480626
- SHH: listed by ConnectomeDB2025; inferred from the human pair; PMID 10050855, 9811851

Receptor: PTCH1